A KEGG organism pathway
Organism: Sphaerodactylus townsendi (Townsend's least gecko) (Eukaryotes > Animals > Reptiles > Squamata)
Genes are placed on KEGG's reference pathway by orthology. The organism may not use every step.

Genes:
- POLR1A (125444870): DNA-directed RNA polymerase I subunit RPA1 [K02999; EC 2.7.7.6]
- POLR1H (125430199): DNA-directed RNA polymerase I subunit RPA12 [K03000]
- POLR1B (125424861): DNA-directed RNA polymerase I subunit RPA2 [K03002; EC 2.7.7.6]
- POLR1F (125441243): DNA-directed RNA polymerase I subunit RPA43 isoform X1 [K03004]
- POLR1E (125436905): DNA-directed RNA polymerase I subunit RPA49 isoform X1 [K03005]
- POLR2A (125444662): LOW QUALITY PROTEIN: DNA-directed RNA polymerase II subunit RPB1 [K03006; EC 2.7.7.6]
- POLR2L (125427456): DNA-directed RNA polymerases I, II, and III subunit RPABC5 [K03007]
- 125443936: DNA-directed RNA polymerases I, II, and III subunit RPABC5-like [K03007]
- POLR2J (125445493): DNA-directed RNA polymerase II subunit RPB11-a [K03008]
- POLR2K (125438728): DNA-directed RNA polymerases I, II, and III subunit RPABC4 [K03009]
- POLR2B (125437129): LOW QUALITY PROTEIN: DNA-directed RNA polymerase II subunit RPB2 [K03010; EC 2.7.7.6]
- POLR2C (125443810): DNA-directed RNA polymerase II subunit RPB3 [K03011]
- POLR2D (125437478): DNA-directed RNA polymerase II subunit RPB4 [K03012]
- POLR2E (125433510): DNA-directed RNA polymerases I, II, and III subunit RPABC1 [K03013]
- POLR2F (125434351): DNA-directed RNA polymerases I, II, and III subunit RPABC2 [K03014]
- POLR2G (125441887): DNA-directed RNA polymerase II subunit RPB7 [K03015]
- POLR2H (125437442): DNA-directed RNA polymerases I, II, and III subunit RPABC3 [K03016]
- POLR2I (125435060): DNA-directed RNA polymerase II subunit RPB9 [K03017]
- POLR3A (125436720): LOW QUALITY PROTEIN: DNA-directed RNA polymerase III subunit RPC1 [K03018; EC 2.7.7.6]
- POLR3K (125431167): DNA-directed RNA polymerase III subunit RPC10 [K03019]
- 125442842: DNA-directed RNA polymerases I and III subunit RPAC2-like [K03020]
- POLR3B (125435150): DNA-directed RNA polymerase III subunit RPC2 [K03021; EC 2.7.7.6]
- POLR3H (125434853): DNA-directed RNA polymerase III subunit RPC8 [K03022]
- POLR3C (125437008): LOW QUALITY PROTEIN: DNA-directed RNA polymerase III subunit RPC3 [K03023]
- POLR3GL (125442292): DNA-directed RNA polymerase III subunit RPC7-like isoform X1 [K03024]
- POLR3D (125441811): DNA-directed RNA polymerase III subunit RPC4 [K03026]
- POLR1C (125425898): DNA-directed RNA polymerases I and III subunit RPAC1 [K03027]
- POLR3E (125431431): DNA-directed RNA polymerase III subunit RPC5 [K14721]
- CRCP (125446055): DNA-directed RNA polymerase III subunit RPC9 isoform X1 [K25304]
- POLR1G (125434233): DNA-directed RNA polymerase I subunit RPA34 isoform X1 [K25436]

This pathway is RNA polymerase - Sphaerodactylus townsendi (Townsend's least gecko).
KEGG pathway stow03020
Class: Genetic Information Processing > Transcription
